Selenocompound metabolism - Leptospira mgodei
KEGG pathway lmgo00450
Organism: Leptospira mgodei (Prokaryotes > Bacteria > Spirochaetota > Leptospira)
Genes are placed on KEGG's reference pathway by orthology. The organism may not use every step.
Only part of this genome's gene assignments is listed here.
Class: Metabolism > Metabolism of other amino acids

## Reactions
- Selenate => Adenylyl selenate. ATP + Selenate <=> Diphosphate + Adenylyl selenate (R04929, EC 2.7.7.4). Catalysed by sulfate adenylyltransferase subunit 1: AB3N62_05740; sulfate adenylyltransferase subunit 2: cysD (AB3N62_05745).
- Selenohomocysteine => L-Selenomethionine. Selenohomocysteine + 5-Methyltetrahydropteroyltri-L-glutamate <=> L-Selenomethionine + Tetrahydropteroyltri-L-glutamate (R09365, EC 2.1.1.13). Catalysed by 5-methyltetrahydrofolate--homocysteine methyltransferase: metH (AB3N62_18330).
- L-Selenomethionine => Selenomethionyl-tRNA(Met). ATP + L-Selenomethionine + tRNA(Met) <=> AMP + Diphosphate + Selenomethionyl-tRNA(Met) (R04773, EC 6.1.1.10). Catalysed by methionyl-tRNA synthetase: metG (AB3N62_16625).
- Selenite => Hydrogen selenide. Hydrogen selenide + 3 NADP+ + 3 H2O <=> Selenite + 3 NADPH + 5 H+ (R03596, EC 1.8.1.9). Catalysed by thioredoxin reductase (NADPH): trxB (AB3N62_11930).
- Methylselenic acid => Methaneselenol. 2 NADPH + 2 H+ + Methylselenic acid <=> 2 NADP+ + 2 H2O + Methaneselenol (R09372, EC 1.8.1.9). Catalysed by thioredoxin reductase (NADPH): trxB.
